Organism: Intrasporangium oryzae NRRL B-24470. Proteins placed by automatic annotation (unreviewed entries).

Sub-pathway: AMP from IMP
Step 1 of 2: adenylosuccinate synthase (EC 6.3.4.4). Genes: purA (N865_05750, W9G445)
  IMP + L-aspartate + GTP = N(6)-(1,2-dicarboxyethyl)-AMP + GDP + phosphate + 2 H(+) [RHEA:15753]

Pathway: AMP biosynthesis via de novo pathway (purine metabolism) in Intrasporangium oryzae NRRL B-24470.
